Organism: Tarenaya hassleriana
Source: MapMan bin assignment (PLAZA 5.0)

CCT chaperonin complex (17):
THA.LOC104802765, THA.LOC104816967, THA.LOC104802866, THA.LOC104822297, THA.LOC104820373, THA.LOC104820734, THA.LOC104807780, THA.LOC104827154, THA.LOC104826479, THA.LOC104825542, THA.LOC104826462, THA.LOC104817211, THA.LOC104818774, THA.LOC104800468, THA.LOC104802476, THA.LOC104816947, THA.LOC104803003

Prefoldin co-chaperone complex (11):
THA.LOC104812669, THA.LOC104802708, THA.LOC104822267, THA.LOC104814295, THA.LOC104818379, THA.LOC104800677, THA.LOC104805822, THA.LOC104826574, THA.LOC104823751, THA.LOC104803028, THA.LOC104827099

Post-CCT pathway (8):
THA.LOC104805733, THA.LOC104807688, THA.LOC104810193, THA.LOC104810982, THA.LOC104819787, THA.LOC104821611, THA.LOC104823212, THA.LOC104827612

MapMan bin: Cytoskeleton organisation > actin and tubulin folding
Identifier: 20.3
Parent bin: Cytoskeleton organisation
Child terms with annotated genes: Cytoskeleton organisation > actin and tubulin folding > CCT chaperonin folding complex (17); Cytoskeleton organisation > actin and tubulin folding > Prefoldin co-chaperone complex (11); Cytoskeleton organisation > actin and tubulin folding > post-CCT Tubulin folding pathway (8)
